Oxidative phosphorylation in Aspergillus sydowii CBS 593.65

Class: Energy metabolism. Proteins placed by automatic annotation (unreviewed entries).

Other members. Genes: ASPSYDRAFT_163099 (A0A1L9T150), ASPSYDRAFT_50455 (A0A1L9T2L0), ASPSYDRAFT_146381 (A0A1L9TM09)
